Terpenoid backbone biosynthesis in Bacteroides fragilis ERR1204056
Subsystem of AGORA2 Bacteroides fragilis ERR1204056, a genome-scale metabolic model of Bacteroides fragilis ERR1204056, version 2.01. It holds 12 reactions and 8 genes.

- Glyceraldehyde 3-phosphate + H+ + Pyruvate -> CO2 + 1-deoxy-D-xylulose 5-phosphate in the cytosol. 1-deoxy-D-xylulose 5-phosphate synthase (EC 4.1.3.37), encoded by ERR1204056.contigs.RAST.CDS.560 or ERR1204056.contigs.RAST.CDS.3012.
- 1-deoxy-D-xylulose 5-phosphate + H+ + NADPH <-> 2-C-methyl-D-erythritol 4-phosphate + NADP+ in the cytosol. 1-deoxy-D-xylulose reductoisomerase, reversible (EC 1.1.1.267), encoded by ERR1204056.contigs.RAST.CDS.3920.
- 2-C-methyl-D-erythritol 4-phosphate + CTP + H+ -> 4-(cytidine 5-diphospho)-2-C-methyl-D-erythritol + Diphosphate in the cytosol. 2-C-methyl-D-erythritol 4-phosphate cytidylyltransferase (EC 2.7.7.60), encoded by ERR1204056.contigs.RAST.CDS.269.
- 4-(cytidine 5-diphospho)-2-C-methyl-D-erythritol + ATP -> 2-phospho-4-(cytidine 5-diphospho)-2-C-methyl-D-erythritol + ADP + H+ in the cytosol. 4-(cytidine 5-diphospho)-2-C-methyl-D-erythritol kinase (EC 2.7.1.148), encoded by ERR1204056.contigs.RAST.CDS.2009.
- 2-phospho-4-(cytidine 5-diphospho)-2-C-methyl-D-erythritol -> 2-C-methyl-D-erythritol 2,4-cyclodiphosphate + CMP in the cytosol. 2-C-methyl-D-erythritol 2,4-cyclodiphosphate synthase (EC 4.6.1.12), encoded by ERR1204056.contigs.RAST.CDS.3602.
- 2-C-methyl-D-erythritol 2,4-cyclodiphosphate + NADH -> 1-hydroxy-2-methyl-2-(E)-butenyl 4-diphosphate + H2O + NAD+ in the cytosol. 2C-methyl-D-erythritol 2,4 cyclodiphosphate dehydratase (EC 1.17.7.1), encoded by ERR1204056.contigs.RAST.CDS.3064.
- 1-hydroxy-2-methyl-2-(E)-butenyl 4-diphosphate + H+ + NADH -> Dimethylallyl diphosphate + H2O + NAD+ in the cytosol. 1-hydroxy-2-methyl-2-(E)-butenyl 4-diphosphate reductase (dmpp) (EC 1.17.1.2), encoded by ERR1204056.contigs.RAST.CDS.3968.
- 1-hydroxy-2-methyl-2-(E)-butenyl 4-diphosphate + H+ + NADPH <-> Dimethylallyl diphosphate + H2O + NADP+ in the cytosol. 4-hydroxy-3-methylbut-2-enyl diphosphate reductase (NADP), reversible (EC 1.17.1.2), encoded by ERR1204056.contigs.RAST.CDS.3968.
- 1-hydroxy-2-methyl-2-(E)-butenyl 4-diphosphate + H+ + NADH -> H2O + Isopentenyl diphosphate + NAD+ in the cytosol. 1-hydroxy-2-methyl-2-(E)-butenyl 4-diphosphate reductase (ipdp) (EC 1.17.1.2), encoded by ERR1204056.contigs.RAST.CDS.3968.
- all-trans-Heptaprenyl diphosphate + Isopentenyl diphosphate -> all-trans-Octaprenyl diphosphate + Diphosphate in the cytosol. all-trans-Heptaprenyltransferase (EC 2.5.1.90), no gene assigned.
- Farnesyl diphosphate + 4 Isopentenyl diphosphate -> all-trans-Heptaprenyl diphosphate + 4 Diphosphate in the cytosol. prenyl transferase (EC 2.5.1.30), no gene assigned.
- 1-hydroxy-2-methyl-2-(E)-butenyl 4-diphosphate + H+ + NADPH -> H2O + Isopentenyl diphosphate + NADP+ in the cytosol. isopentenyl-diphosphateNAD(P)+ oxidoreductase (EC 1.17.1.2), encoded by ERR1204056.contigs.RAST.CDS.3968.